AGORA2 Eubacterium limosum DSM 20543, a genome-scale metabolic model of Eubacterium limosum DSM 20543: subsystems with one or two reactions

Methane metabolism
- D-arabino-6-Phospho-hex-3-ulose ⇌ D-Fructose 6-phosphate in the cytosol. 6-phospho-3-hexuloisomerase (EC 5.3.1.27), encoded by hxlB.
- formaldehyde + H2O + NAD+ → Formate + 2 H+ + NADH in the cytosol. aldehyde dehydrogenase (formaldehyde, NAD) (EC 1.2.1.46), no gene assigned.

Phosphonate and phosphinate metabolism
- (2-Aminoethyl)phosphonate + Pyruvate → L-alanine + Phosphonoacetaldehyde in the cytosol. 2 aminoethylphosphonate pyruvate transaminase (EC 2.6.1.37), encoded by phnW.

Benzoate degradation
- 2-Carboxy-2,5-dihydro-5-oxofuran-2-acetate + H+ → 5-Oxo-4,5-dihydrofuran-2-acetate + CO2 in the cytosol. 4-carboxymuconolactone decarboxylase (EC 4.1.1.44), encoded by B2M23_RS02715 or B2M23_RS13310 or B2M23_RS18210.
- cis,cis-Muconate + H+ ⇌ mucolactone in the cytosol. muconate cycloisomerase (EC 5.5.1.1), encoded by B2M23_RS13725.

Nucleotide sugar metabolism
- dTTP + D-Glucose 1-phosphate + H+ → dTDP-glucose(2-) + Diphosphate in the cytosol. Glucose-1-Phosphate Thymidylyltransferase (EC 2.7.7.24), encoded by rfbA.
- dTDP-glucose(2-) → dTDP-4-dehydro-6-deoxy-alpha-D-glucose(2-) + H2O in the cytosol. DTDPglucose 4, 6-Dehydratase (EC 4.2.1.46), encoded by rfbB or B2M23_RS20040 or B2M23_RS18705.

tRNA Charging
- L-Glutamyl-tRNA(Glu) + H+ + NADPH → L-Glutamate 1-semialdehyde + NADP+ + tRNA (Glu) in the cytosol. glutamyl-tRNA reductase (EC 1.2.1.70), encoded by hemA.
- ATP + L-glutamate + tRNA (Glu) → AMP + L-Glutamyl-tRNA(Glu) + Diphosphate in the cytosol. Glutamyl-tRNA synthetase (EC 6.1.1.17), encoded by gltX.

Tetrahydrobiopterin metabolism
- GTP + H2O → 7,8-dihydroneopterin 3-triphosphate(4-) + Formate + H+ in the cytosol. GTP Cyclohydrolase I (EC 3.5.4.16), encoded by folE.

Miscellaneous
- CO2 + H2O ⇌ H+ + Bicarbonate in the cytosol. Carboxylic Acid Dissociation (EC 4.2.1.1), no gene assigned.
- Hydrogen peroxide + methanol → formaldehyde + 2 H2O in the cytosol. Peroxidase (Multiple Substrates) (EC 1.11.1.21, 1.11.1.6, 1.11.1.7), no gene assigned.

Squalene and cholesterol synthesis
- Isopentenyl diphosphate ⇌ Dimethylallyl diphosphate in the cytosol. Isopentenyl-Diphosphate D-Isomerase (EC 5.3.3.2), no gene assigned.

Naphthalene degradation
- 2-Methylnaphthalene + Fumarate → Naphthyl-2-methyl-succinic acid in the cytosol. Spore photoproduct lyase (EC 4.1.99.-), encoded by B2M23_RS20320.
- Naphthyl-2-methyl-succinic acid + Succinyl-CoA ⇌ Naphthyl-2-methyl-succinyl-CoA + Succinate in the cytosol. Acetyl-CoA:acetoacetyl-CoA transferase, alpha subunit (EC 2.8.3.8) (EC 2.8.3.-), encoded by B2M23_RS07575 and unknown gene.

Aminophosphonate metabolism
- H2O + Phosphonoacetaldehyde → Acetaldehyde + phosphate in the cytosol. phosphonoacetaldehyde hydrolase (EC 3.11.1.1), encoded by phnX.

Plant polysaccharide degradation
- 390 H2O + H+ + pectins → 390 D-Galacturonate + 195 methanol in the extracellular space. Pectin degradation, extracellular (EC 3.2.1.15), no gene assigned.

Oxidative phosphorylation
- H2O + Diphosphate → H+ + 2 phosphate in the cytosol. Inorganic Diphosphatase (EC 3.6.1.1), encoded by B2M23_RS08235.

Lipoate metabolism
- ATP + Lipoate ⇌ lipoyl-AMP(1-) + Diphosphate in the cytosol. RE1944 (EC 2.3.1.65), encoded by lplA.

Biosynthesis of siderophore group nonribosomal peptides
- Isochorismate → Pyruvate + Salicylic acid, o-Hydroxybenzoic acid in the cytosol. Isochorismate pyruvate-lyase (salicylate-forming) (EC 4.1.99.-), encoded by B2M23_RS20320.

Selenoamino acid metabolism
- ATP + H2O + Selenide → AMP + phosphate + Selenophosphate in the cytosol. Selenophosphate Synthase (EC 2.7.9.3), encoded by selD.

Lipopolysaccharide biosynthesis
- dTDP-4-dehydro-6-deoxy-L-mannose(2-) + H+ + NADPH ⇌ dTDP-L-rhamnose + NADP+ in the cytosol. dTDP-4-dehydrorhamnose reductase, reversible (EC 1.1.1.133), encoded by rfbD or rfbD.

ROS detoxification
- Hydrogen peroxide + Reduced thioredoxin → 2 H2O + Oxidized thioredoxin in the cytosol. hydrogen peroxide reductase (thioredoxin) (EC 1.11.1.7), encoded by trxA or trxA or trxA.

Others
- H2O + Peptide-L-methionine + Oxidized thioredoxin ⇌ Peptide-L-methionine (R)-S-oxide + Reduced thioredoxin in the cytosol. Peptide-methionine thioredoxin-disulfide S-oxidoreductase, encoded by msrB.

Sulfur metabolism
- H+ + NADPH + Oxidized thioredoxin ⇌ NADP+ + Reduced thioredoxin in the cytosol. Thioredoxin reductase (EC 1.8.1.9), encoded by trxB or B2M23_RS03320 or trxB or trxB.

Unassigned
- ATP + D-glycerate → 3-Phospho-D-glycerate + ADP + H+ in the cytosol. ATP:(R)-Glycerate 3-Phosphotransferase Ec:2.7.1.31, encoded by B2M23_RS18230 or B2M23_RS19715.